Viral life cycle - HIV-1 - Kocuria sp. KD4
KEGG pathway kod03250
Organism: Kocuria sp. KD4 (Prokaryotes > Bacteria > Actinomycetota > Kocuria)
Derived from the reference map by orthology, which does not show that the pathway is active here.
Class: Genetic Information Processing > Information processing in viruses

## Genes
  HBK84_00080: peptidylprolyl isomerase [K03767; EC 5.2.1.8]
